Organism: Flaviramulus basaltis. Proteins placed by automatic annotation (unreviewed entries).

Sub-pathway: CoA from (R)-pantothenate
Step 1 of 5: pantothenate kinase (EC 2.7.1.33). Genes: coaX (SAMN05428642_1021156, A0A1K2ILB7)
  (R)-pantothenate + ATP = (R)-4'-phosphopantothenate + ADP + H(+) [RHEA:16373]
Step 3 of 5: phosphopantothenoylcysteine decarboxylase (EC 4.1.1.36); phosphopantothenate--cysteine ligase (CTP) (EC 6.3.2.5). Genes: coaBC (SAMN05428642_102561, A0A1K2IKF9)
  N-[(R)-4-phosphopantothenoyl]-L-cysteine + H(+) = (R)-4'-phosphopantetheine + CO2 [RHEA:16793]
  (R)-4'-phosphopantothenate + L-cysteine + CTP = N-[(R)-4-phosphopantothenoyl]-L-cysteine + CMP + diphosphate + H(+) [RHEA:19397]
Step 4 of 5: pantetheine-phosphate adenylyltransferase (EC 2.7.7.3). Genes: coaD (SAMN05428642_1011318, A0A1K2IFD9)
  (R)-4'-phosphopantetheine + ATP + H(+) = 3'-dephospho-CoA + diphosphate [RHEA:19801]
Step 5 of 5: dephospho-CoA kinase (EC 2.7.1.24). Genes: coaE (SAMN05428642_102555, A0A1K2IIT0)
  3'-dephospho-CoA + ATP = ADP + CoA + H(+) [RHEA:18245]

Pathway: coenzyme A biosynthesis (cofactor biosynthesis) in Flaviramulus basaltis.
